Organism: Jeongeupia USM3, genome GCF_001808185.1 (Betaproteobacteria); 1 of 1 orthologous groups of one pathway present.

- Eda, 2-keto-3-deoxy-6-phosphogluconate aldolase (COG0800; EC 4.1.2.14): BJP62_RS16310 (WP_070531374.1, 207 aa)

Pathway or system: Entner-Doudoroff pathway.
